A KEGG organism pathway
Organism: Kaustia mangrovi (Prokaryotes > Bacteria > Alphaproteobacteria > Kaustia)
Genes are placed on KEGG's reference pathway by orthology. The organism may not use every step.

## Reaction sequence 1 (genes listed for only part of it)
(1) GTP => 2,5-Diamino-6-(5-phospho-D-ribosylamino)pyrimidin-4(3H)-one. GTP + 4 H2O <=> Formate + 2,5-Diamino-6-(5-phospho-D-ribosylamino)pyrimidin-4(3H)-one + 2 Orthophosphate (R00425, EC 3.5.4.25). Catalysed by 3,4-dihydroxy 2-butanone 4-phosphate synthase / GTP cyclohydrolase II: ribB (HW532_04430).
(2) 2,5-Diamino-6-(5-phospho-D-ribosylamino)pyrimidin-4(3H)-one => 5-Amino-6-(5'-phosphoribosylamino)uracil. 2,5-Diamino-6-(5-phospho-D-ribosylamino)pyrimidin-4(3H)-one + H2O <=> 5-Amino-6-(5'-phosphoribosylamino)uracil + Ammonia (R03459, EC 3.5.4.26). Catalysed by diaminohydroxyphosphoribosylaminopyrimidine deaminase / 5-amino-6-(5-phosphoribosylamino)uracil reductase: ribD (HW532_20740).
(3) 5-Amino-6-(5'-phosphoribosylamino)uracil => 5-Amino-6-(5'-phospho-D-ribitylamino)uracil. 5-Amino-6-(5'-phospho-D-ribitylamino)uracil + NADP+ <=> 5-Amino-6-(5'-phosphoribosylamino)uracil + NADPH + H+ (R03458, EC 1.1.1.193). Catalysed by diaminohydroxyphosphoribosylaminopyrimidine deaminase / 5-amino-6-(5-phosphoribosylamino)uracil reductase: ribD.
(4) 5-Amino-6-(5'-phospho-D-ribitylamino)uracil => 5-Amino-6-(1-D-ribitylamino)uracil. Reaction R07280. No gene is listed for this step.
(5) New starting compound: D-Ribulose 5-phosphate => L-3,4-Dihydroxybutan-2-one 4-phosphate. D-Ribulose 5-phosphate <=> L-3,4-Dihydroxybutan-2-one 4-phosphate + Formate (R07281, EC 4.1.99.12). Catalysed by 3,4-dihydroxy 2-butanone 4-phosphate synthase / GTP cyclohydrolase II: ribB.
(6) 5-Amino-6-(1-D-ribitylamino)uracil + L-3,4-Dihydroxybutan-2-one 4-phosphate => 6,7-Dimethyl-8-(D-ribityl)lumazine. 5-Amino-6-(1-D-ribitylamino)uracil + L-3,4-Dihydroxybutan-2-one 4-phosphate <=> 6,7-Dimethyl-8-(D-ribityl)lumazine + 2 H2O + Orthophosphate (R04457, EC 2.5.1.78). Catalysed by 6,7-dimethyl-8-ribityllumazine synthase: HW532_20750.
(7) 6,7-Dimethyl-8-(D-ribityl)lumazine => Riboflavin. 2 6,7-Dimethyl-8-(D-ribityl)lumazine <=> Riboflavin + 5-Amino-6-(1-D-ribitylamino)uracil (R00066, EC 2.5.1.9). Catalysed by riboflavin synthase: HW532_20745.
(8) Riboflavin => FMN. ATP + Riboflavin <=> ADP + FMN (R00549, EC 2.7.1.26). Catalysed by riboflavin kinase / FMN adenylyltransferase: HW532_05190.
(9) FMN => FAD. ATP + FMN <=> Diphosphate + FAD (R00161, EC 2.7.7.2). Catalysed by riboflavin kinase / FMN adenylyltransferase: HW532_05190.

## Further reactions
- FMN => Reduced FMN. Reduced FMN + NADP+ <=> FMN + NADPH + H+ (R05706, EC 1.5.1.38). Catalysed by FMN reductase: HW532_08120.
- Prenol => Dimethylallyl phosphate. Prenol + ATP <=> Dimethylallyl phosphate + ADP (R12897, EC 2.7.1.-). Catalysed by hydroxyethylthiazole kinase: thiM (HW532_00035).

The pathway described above: Riboflavin metabolism - Kaustia mangrovi
KEGG pathway kmn00740
Class: Metabolism > Metabolism of cofactors and vitamins
